Thiamine diphosphate biosynthesis in Psilocybe cyanescens

Class: Cofactor biosynthesis. Proteins placed by automatic annotation (unreviewed entries).

Sub-pathway: thiamine phosphate from 4-amino-2-methyl-5-diphosphomethylpyrimidine and 4-methyl-5-(2-phosphoethyl)-thiazole
Step 1 of 1: thiamine phosphate synthase (EC 2.5.1.3); hydroxyethylthiazole kinase (EC 2.7.1.50). Genes: CVT25_015652 (A0A409WHZ4)
  4-methyl-5-(2-phosphooxyethyl)-thiazole + 4-amino-2-methyl-5-(diphosphooxymethyl)pyrimidine + H(+) = thiamine phosphate + diphosphate [RHEA:22328]
  2-[(2R,5Z)-2-carboxy-4-methylthiazol-5(2H)-ylidene]ethyl phosphate + 4-amino-2-methyl-5-(diphosphooxymethyl)pyrimidine + 2 H(+) = thiamine phosphate + CO2 + diphosphate [RHEA:47844]
  2-(2-carboxy-4-methylthiazol-5-yl)ethyl phosphate + 4-amino-2-methyl-5-(diphosphooxymethyl)pyrimidine + 2 H(+) = thiamine phosphate + CO2 + diphosphate [RHEA:47848]
  5-(2-hydroxyethyl)-4-methylthiazole + ATP = 4-methyl-5-(2-phosphooxyethyl)-thiazole + ADP + H(+) [RHEA:24212]
